XMP biosynthesis via de novo pathway in Litchfieldia salsa

Class: Purine metabolism. Proteins placed by automatic annotation (unreviewed entries).

Sub-pathway: XMP from IMP
Step 1 of 1: IMP dehydrogenase (EC 1.1.1.205). Genes: guaB (SAMN05216565_1252, A0A1H0X2E5)
  IMP + NAD(+) + H2O = XMP + NADH + H(+) [RHEA:11708]
